MapMan bin: RNA processing > RNA modification > tRNA methylation > TRM6-TRM61 tRNA adenosine-methyltransferase complex
Species: Ceratophyllum demersum
Database: MapMan bin assignment (PLAZA 5.0)
Identifier: 16.5.7.1
Parent bin: RNA processing > RNA modification > tRNA methylation
Child terms with annotated genes: RNA processing > RNA modification > tRNA methylation > TRM6-TRM61 tRNA adenosine-methyltransferase complex > component TRM61 (1); RNA processing > RNA modification > tRNA methylation > TRM6-TRM61 tRNA adenosine-methyltransferase complex > component TRM6 (1)

RNA processing > RNA modification > tRNA methylation > TRM6-TRM61 tRNA adenosine-methyltransferase complex > component TRM61 (1):
CDE06G0036

RNA processing > RNA modification > tRNA methylation > TRM6-TRM61 tRNA adenosine-methyltransferase complex > component TRM6 (1):
CDE09G1336
